A KEGG organism pathway
Organism: Borrelia maritima (Prokaryotes > Bacteria > Spirochaetota > Borreliella)
The steps and any description are KEGG's general ones. This genome's genes are matched to them by orthology.
Only part of this genome's gene assignments is listed here.

Reactions:
- Acetyl-CoA <=> Acetoacetyl-CoA. 2 Acetyl-CoA <=> CoA + Acetoacetyl-CoA (R00238, EC 2.3.1.9). Catalysed by acetyl-CoA C-acetyltransferase: DB723_00530.

The pathway described above: Butanoate metabolism - Borrelia maritima
KEGG pathway bmat00650
Class: Metabolism > Carbohydrate metabolism
